Organism: Ottowia oryzae. Proteins placed by automatic annotation (unreviewed entries).

Sub-pathway: iminoaspartate from L-aspartate (dehydrogenase route)
Step 1 of 1: aspartate dehydrogenase (EC 1.4.1.21). Genes: nadX (C6570_07085, A0A2S0MDU3)
  L-aspartate + NAD(+) + H2O = oxaloacetate + NH4(+) + NADH + H(+) [RHEA:11788]
  L-aspartate + NADP(+) + H2O = oxaloacetate + NH4(+) + NADPH + H(+) [RHEA:11784]

Sub-pathway: nicotinate D-ribonucleotide from nicotinate
Step 1 of 1: nicotinate phosphoribosyltransferase (EC 6.3.4.21). Genes: pncB (C6570_12740, A0A2S0MGS6)
  5-phospho-alpha-D-ribose 1-diphosphate + nicotinate + ATP + H2O = nicotinate beta-D-ribonucleotide + ADP + phosphate + diphosphate [RHEA:36163]

Sub-pathway: deamido-NAD(+) from nicotinate D-ribonucleotide
Step 1 of 1: nicotinate-nucleotide adenylyltransferase (EC 2.7.7.18). Genes: nadD (C6570_13735, A0A2S0MH68)
  nicotinate beta-D-ribonucleotide + ATP + H(+) = deamido-NAD(+) + diphosphate [RHEA:22860]

Sub-pathway: NAD(+) from deamido-NAD(+) (L-Gln route)
Step 1 of 1: NAD(+) synthase (glutamine-hydrolyzing) (EC 6.3.5.1). Genes: nadE (C6570_14360, A0A2S0MHD0)
  deamido-NAD(+) + L-glutamine + ATP + H2O = L-glutamate + AMP + diphosphate + NAD(+) + H(+) [RHEA:24384]

Sub-pathway: quinolinate from L-kynurenine
Step 2 of 3: kynureninase (EC 3.7.1.3). Genes: kynU (C6570_12710, A0A2S0MGX0)
  L-kynurenine + H2O = anthranilate + L-alanine + H(+) [RHEA:16813]
  3-hydroxy-L-kynurenine + H2O = 3-hydroxyanthranilate + L-alanine + H(+) [RHEA:25143]

Pathway: NAD(+) biosynthesis (cofactor biosynthesis) in Ottowia oryzae.
